# Protein biosynthesis > translation initiation > Pre-Initiation Complex (PIC) module > eIF3 mRNA-to-PIC binding complex > component eIF3d

Organism: Aquilegia oxysepala
Source: MapMan bin assignment (PLAZA 5.0)

Genes assigned to this bin (1):
- Aqoxy4G02656

Identifier: 17.4.1.3.4
Parent bin: Protein biosynthesis > translation initiation > Pre-Initiation Complex (PIC) module > eIF3 mRNA-to-PIC binding complex
